Arginine and proline metabolism - Porphyromonas cangingivalis
KEGG pathway pcag00330
Organism: Porphyromonas cangingivalis (Prokaryotes > Bacteria > Bacteroidota > Porphyromonas)
Derived from the reference map by orthology, which does not show that the pathway is active here.
Class: Metabolism > Amino acid metabolism

Proline degradation, proline => glutamate (module M00970, complete in this genome):
1) L-Proline => (S)-1-Pyrroline-5-carboxylate. L-Proline + Quinone <=> (S)-1-Pyrroline-5-carboxylate + Hydroquinone (R01253, EC 1.5.5.2). Catalysed by proline dehydrogenase: fadM (NCTC12856_01947).
2) (S)-1-Pyrroline-5-carboxylate <=> L-Glutamate 5-semialdehyde. L-Glutamate 5-semialdehyde <=> (S)-1-Pyrroline-5-carboxylate + H2O (R03314). Non-enzymatic.
3) L-Glutamate 5-semialdehyde => L-Glutamate. L-Glutamate 5-semialdehyde + NADP+ + H2O <=> L-Glutamate + NADPH + H+ (R13148, EC 1.2.1.88). Catalysed by 1-pyrroline-5-carboxylate dehydrogenase: rocA1 (NCTC12856_00636).

Further reactions:
- L-Arginine => Agmatine. L-Arginine <=> Agmatine + CO2 (R00566, EC 4.1.1.19). Catalysed by arginine decarboxylase: aaxB (NCTC12856_00142).
- L-Ornithine <=> L-Glutamate 5-semialdehyde. L-Ornithine + 2-Oxoglutarate <=> L-Glutamate 5-semialdehyde + L-Glutamate (R00667, EC 2.6.1.13). Catalysed by ornithine--oxo-acid transaminase: rocD (NCTC12856_00634).
- N-Carbamoylputrescine => Putrescine. N-Carbamoylputrescine + H2O <=> Putrescine + CO2 + Ammonia (R01152, EC 3.5.1.53). Catalysed by N-carbamoylputrescine amidase: NCTC12856_00391.
- Agmatine => N1-[(S)-3-amino-3-carboxypropyl]agmatine. N1-[(S)-3-amino-3-carboxypropyl]agmatine + NADP+ + H2O <=> Agmatine + L-Aspartate 4-semialdehyde + NADPH + H+ (R13291, EC 1.5.1.55). Catalysed by carboxyaminopropylagmatine dehydrogenase: NCTC12856_01709.
- N1-[(S)-3-amino-3-carboxypropyl]agmatine => N1-(3-Aminopropyl)agmatine. N1-[(S)-3-amino-3-carboxypropyl]agmatine <=> N1-(3-Aminopropyl)agmatine + CO2 (R13284, EC 4.1.1.127). Catalysed by carboxyaminopropylagmatine decarboxylase: lysA (NCTC12856_00358).
- L-Glutamate 5-semialdehyde => L-Glutamate. L-Glutamate 5-semialdehyde + NAD+ + H2O <=> L-Glutamate + NADH + H+ (R00245, EC 1.2.1.88). Catalysed by 1-pyrroline-5-carboxylate dehydrogenase: rocA1.
- (S)-1-Pyrroline-5-carboxylate => L-Glutamate. (S)-1-Pyrroline-5-carboxylate + NAD+ + 2 H2O <=> L-Glutamate + NADH + H+ (R00707, EC 1.2.1.88). Catalysed by 1-pyrroline-5-carboxylate dehydrogenase: rocA1.
- L-4-Hydroxyglutamate semialdehyde => L-erythro-4-Hydroxyglutamate. L-erythro-4-Hydroxyglutamate + NADH + H+ <=> L-4-Hydroxyglutamate semialdehyde + NAD+ + H2O (R05051, EC 1.2.1.88). Catalysed by 1-pyrroline-5-carboxylate dehydrogenase: rocA1.
- L-1-Pyrroline-3-hydroxy-5-carboxylate => L-erythro-4-Hydroxyglutamate. L-1-Pyrroline-3-hydroxy-5-carboxylate + NAD+ + 2 H2O <=> L-erythro-4-Hydroxyglutamate + NADH + H+ (R04444, EC 1.2.1.88). Catalysed by 1-pyrroline-5-carboxylate dehydrogenase: rocA1.
- L-1-Pyrroline-3-hydroxy-5-carboxylate => L-erythro-4-Hydroxyglutamate. L-1-Pyrroline-3-hydroxy-5-carboxylate + NADP+ + 2 H2O <=> L-erythro-4-Hydroxyglutamate + NADPH + H+ (R04445, EC 1.2.1.88). Catalysed by 1-pyrroline-5-carboxylate dehydrogenase: rocA1.

Modules complete in this genome:
- Proline degradation, proline => glutamate (M00970)
